Protoporphyrin-IX biosynthesis in Halonotius aquaticus

Class: Porphyrin-containing compound metabolism. Proteins placed by automatic annotation (unreviewed entries).

Sub-pathway: 5-aminolevulinate from L-glutamyl-tRNA(Glu)
Step 1 of 2: glutamyl-tRNA reductase (EC 1.2.1.70). Genes: hemA (DM826_05185, A0A3A6PPN3)
  (S)-4-amino-5-oxopentanoate + tRNA(Glu) + NADP(+) = L-glutamyl-tRNA(Glu) + NADPH + H(+) [RHEA:12344]
Step 2 of 2: glutamate-1-semialdehyde 2,1-aminomutase (EC 5.4.3.8). Genes: hemL (DM826_11150, A0A3A6Q8J6)
  (S)-4-amino-5-oxopentanoate = 5-aminolevulinate [RHEA:14265]

Sub-pathway: coproporphyrinogen-III from 5-aminolevulinate
Step 1 of 4: porphobilinogen synthase (EC 4.2.1.24). Genes: DM826_11650 (A0A3A6PVC1)
  2 5-aminolevulinate = porphobilinogen + 2 H2O + H(+) [RHEA:24064]
Step 4 of 4: uroporphyrinogen decarboxylase (EC 4.1.1.37). Genes: hemE (DM826_03695, A0A3A6Q4G3)
  uroporphyrinogen III + 4 H(+) = coproporphyrinogen III + 4 CO2 [RHEA:19865]
